Prephenate biosynthesis in Prochlorococcus marinus subsp. marinus str. CCMP1375

Class: Metabolic intermediate biosynthesis. Proteins placed by automatic annotation (unreviewed entries).

Sub-pathway: prephenate from chorismate
Step 1 of 1: chorismate mutase (EC 5.4.99.5). Genes: aroH (Pro_1297, Q7VB04)
  chorismate = prephenate [RHEA:13897]
